A KEGG organism pathway
Organism: Pseudomonas alkylphenolica (Prokaryotes > Bacteria > other Gammaproteobacteria > Pseudomonas)
Projected from a reference pathway through KEGG orthologs, so not all of it need apply to this organism.

Reaction sequence 1:
(1) 3-Phospho-D-glycerate => 3-Phosphonooxypyruvate. 3-Phospho-D-glycerate + NAD+ <=> 3-Phosphonooxypyruvate + NADH + H+ (R01513, EC 1.1.1.95). Catalysed by D-3-phosphoglycerate dehydrogenase / 2-oxoglutarate reductase: PSAKL28_02060.
(2) 3-Phosphonooxypyruvate => O-Phospho-L-serine. O-Phospho-L-serine + 2-Oxoglutarate <=> 3-Phosphonooxypyruvate + L-Glutamate (R04173, EC 2.6.1.52). Catalysed by phosphoserine aminotransferase: PSAKL28_13780.
(3) O-Phospho-L-serine => L-Serine. O-Phospho-L-serine + H2O <=> L-Serine + Orthophosphate (R00582, EC 3.1.3.3). Catalysed by phosphoserine phosphatase: PSAKL28_48080; phosphoserine / homoserine phosphotransferase: PSAKL28_17770.

Reaction sequence 2 (genes listed for only part of it):
(1) Glycine => L-Serine. 5,10-Methylenetetrahydrofolate + Glycine + H2O <=> Tetrahydrofolate + L-Serine (R00945, EC 2.1.2.1). Catalysed by glycine hydroxymethyltransferase: PSAKL28_27260, PSAKL28_29000, PSAKL28_46210, PSAKL28_03520.
(2) L-Serine => Hydroxypyruvate. Reaction R00588. No gene is listed for this step.
(3) Hydroxypyruvate => D-Glycerate. D-Glycerate + NAD+ <=> Hydroxypyruvate + NADH + H+ (R01388, EC 1.1.1.29). Catalysed by glycerate dehydrogenase: PSAKL28_45490, PSAKL28_28860.
(4) D-Glycerate => 2-Phospho-D-glycerate. D-Glycerate + ATP <=> 2-Phospho-D-glycerate + ADP (R08572, EC 2.7.1.165). Catalysed by glycerate 2-kinase: PSAKL28_36920.
(5) 2-Phospho-D-glycerate <=> Phosphoenolpyruvate. 2-Phospho-D-glycerate <=> Phosphoenolpyruvate + H2O (R00658, EC 4.2.1.11). Catalysed by enolase 1/2/3: PSAKL28_40900.
(6) Phosphoenolpyruvate => Oxaloacetate. Orthophosphate + Oxaloacetate <=> H2O + Phosphoenolpyruvate + CO2 (R00345, EC 4.1.1.31). Catalysed by phosphoenolpyruvate carboxylase: PSAKL28_41390.
(7) Oxaloacetate => (S)-Malate. (S)-Malate + NAD+ <=> Oxaloacetate + NADH + H+ (R00342, EC 1.1.1.37). Catalysed by malate dehydrogenase: PSAKL28_22680.
(8) (S)-Malate => L-Malyl-CoA. Reaction R01256. No gene is listed for this step.
(9) L-Malyl-CoA => Glyoxylate. Reaction R00473. No gene is listed for this step.
(10) Glyoxylate => Glycine. Reaction R00588. No gene is listed for this step.

Reaction sequence 3 (genes listed for only part of it):
(1) Formaldehyde => Glycerone. Reaction R01440. No gene is listed for this step.
(2) Glycerone => Glycerone phosphate. Reaction R01011. No gene is listed for this step.
(3) Glycerone phosphate <=> D-Fructose 1,6-bisphosphate. D-Fructose 1,6-bisphosphate <=> Glycerone phosphate + D-Glyceraldehyde 3-phosphate (R01068, EC 4.1.2.13). Catalysed by fructose-bisphosphate aldolase, class II: PSAKL28_48530.
(4) D-Fructose 1,6-bisphosphate => D-Fructose 6-phosphate. D-Fructose 1,6-bisphosphate + H2O <=> D-Fructose 6-phosphate + Orthophosphate (R00762, EC 3.1.3.11). Catalysed by fructose-1,6-bisphosphatase I: PSAKL28_49330.

Further reactions:
  Acetyl phosphate <=> Acetyl-CoA. Acetyl-CoA + Orthophosphate <=> CoA + Acetyl phosphate (R00230, EC 2.3.1.8). Catalysed by phosphate acetyltransferase: PSAKL28_45290.
  Acetate <=> Acetyl-CoA. ATP + Acetate + CoA <=> AMP + Diphosphate + Acetyl-CoA (R00235, EC 6.2.1.1). Catalysed by acetyl-CoA synthetase: PSAKL28_07430, PSAKL28_35450, PSAKL28_38280.
  (2R)-3-Sulfolactate => 3-Sulfopyruvate. (2R)-3-Sulfolactate + NAD+ <=> 3-Sulfopyruvate + NADH + H+ (R07136, EC 1.1.1.37). Catalysed by malate dehydrogenase: PSAKL28_22680.
  L-Serine => 5,10-Methylenetetrahydromethanopterin. L-Serine + 5,6,7,8-Tetrahydromethanopterin <=> 5,10-Methylenetetrahydromethanopterin + Glycine + H2O (R09099, EC 2.1.2.1). Catalysed by glycine hydroxymethyltransferase: PSAKL28_27260, PSAKL28_29000, PSAKL28_46210, PSAKL28_03520.
  2-Phospho-D-glycerate <=> 3-Phospho-D-glycerate (R01518, EC 5.4.2.12). Catalysed by 2,3-bisphosphoglycerate-independent phosphoglycerate mutase: PSAKL28_49460.
  Formate => CO2. Formate + NAD+ <=> H+ + CO2 + NADH (R00519, EC 1.17.1.9). Catalysed by formate dehydrogenase major subunit: PSAKL28_05250, PSAKL28_05260; formate dehydrogenase iron-sulfur subunit: PSAKL28_05270, PSAKL28_29580; formate dehydrogenase subunit gamma: PSAKL28_05280, PSAKL28_29590.
  Pyruvate => Phosphoenolpyruvate. ATP + Pyruvate + H2O <=> AMP + Phosphoenolpyruvate + Orthophosphate (R00199, EC 2.7.9.2). Catalysed by pyruvate, water dikinase: PSAKL28_15750.
  Methylamine => Formaldehyde. Methylamine + H2O + 2 Amicyanin <=> Formaldehyde + Ammonia + 2 Reduced amicyanin + 2 H+ (R00606, EC 1.4.9.1). Catalysed by quinohemoprotein amine dehydrogenase: PSAKL28_24530.
  Formaldehyde => Formate. Formaldehyde + NAD+ + H2O <=> Formate + NADH + H+ (R00604, EC 1.2.1.46). Catalysed by glutathione-independent formaldehyde dehydrogenase: PSAKL28_03580.
  S-(Hydroxymethyl)glutathione => S-Formylglutathione. S-(Hydroxymethyl)glutathione + NAD+ <=> S-Formylglutathione + NADH + H+ (R06983, EC 1.1.1.284). Catalysed by S-(hydroxymethyl)glutathione dehydrogenase / alcohol dehydrogenase: PSAKL28_40860.
  S-Formylglutathione => Formate. S-Formylglutathione + H2O <=> Formate + Glutathione (R00527, EC 3.1.2.12). Catalysed by S-formylglutathione hydrolase: PSAKL28_40850.

Compounds on the reference map, across all species:
CO2; Pyruvate; Acetyl-CoA; Acetate; Oxaloacetate; Glycine; Glyoxylate; Formate; L-Serine; Formaldehyde; Phosphoenolpyruvate; L-Tyrosine; D-Fructose 6-phosphate; Tetrahydrofolate; Glycerone phosphate; D-Glyceraldehyde 3-phosphate; Methanol; 5,10-Methylenetetrahydrofolate; (S)-Malate; Hydroxypyruvate; Glycerone; 3-Phospho-D-glycerate; D-Ribulose 5-phosphate; Methylamine; Acetyl phosphate; D-Xylulose 5-phosphate; CO; D-Glycerate; 2-Oxoadipate; D-Fructose 1,6-bisphosphate; Tyramine; Dimethylamine; Trimethylamine; Sulfoacetaldehyde; 2-Phospho-D-glycerate; Methanofuran; Coenzyme F420; Formylmethanofuran; O-Phospho-L-serine; S-Formylglutathione; N-Methyl-L-glutamate; Reduced coenzyme F420; Trimethylamine N-oxide; 5,6,7,8-Tetrahydromethanopterin; 5-Formyl-5,6,7,8-tetrahydromethanopterin; Methane; 3-Phosphonooxypyruvate; Coenzyme M; 2-(Methylthio)ethanesulfonate; 5,10-Methenyltetrahydromethanopterin; L-Malyl-CoA; 5,10-Methylenetetrahydromethanopterin; 5-Methyl-5,6,7,8-tetrahydromethanopterin; Coenzyme B; 5-Amino-6-(1-D-ribitylamino)uracil; Coenzyme M 7-mercaptoheptanoylthreonine-phosphate heterodisulfide; 3-Sulfopyruvate; D-arabino-Hex-3-ulose 6-phosphate; (2R)-O-Phospho-3-sulfolactate; (2R)-3-Sulfolactate; S-(Hydroxymethyl)glutathione; (R)-(Homo)2-citrate; 2-Oxopimelate; 2-Oxosuberate; 7-Oxoheptanoic acid; 7-Mercaptoheptanoic acid; 7-Mercaptoheptanoylthreonine; (-)-threo-Iso(homo)2-citrate; (R)-(Homo)3-citrate; (-)-threo-Iso(homo)3-citrate; 5-Methyl-H4SPT; Tetrahydrosarcinapterin; Coenzyme F420-3; Coenzyme F420-1; Coenzyme F420-0; 7,8-Didemethyl-8-hydroxy-5-deazariboflavin; (2S)-Lactyl-2-diphospho-5'-guanosine; (2S)-2-Phospholactate; cis-(Homo)2-aconitate; cis-(Homo)3-aconitate; gamma-Glutamyltyramine; (5-Formylfuran-3-yl)methyl phosphate; [5-(Aminomethyl)furan-3-yl]methyl phosphate; [5-(Aminomethyl)furan-3-yl]methyl diphosphate; (4-{4-[2-(gamma-L-Glutamylamino)ethyl]phenoxymethyl}furan-2-yl)methanamine; 5-Amino-5-(4-hydroxybenzyl)-6-(D-ribitylimino)-5,6-dihydrouracil; Dehydro coenzyme F420-0; Enolpyruvoyl-2-diphospho-5'-guanosine

This pathway is Methane metabolism - Pseudomonas alkylphenolica.
KEGG pathway palk00680
Class: Metabolism > Energy metabolism

Methane is metabolized principally by methanotrophs and methanogens in the global carbon cycle. Methanotrophs consume methane as the only source of carbon, while methanogens produce methane as a metabolic byproduct. Methylotrophs, which are microorganisms that can obtain energy for growth by oxidizing one-carbon compounds, such as methanol and methane, are situated between methanotrophs and methanogens. Methanogens can obtain energy for growth by converting a limited number of substrates to methane under anaerobic conditions. Three types of methanogenic pathways are known: CO2 to methane, methanol to methane, and acetate to methane. Methanogens use 2-mercaptoethanesulfonate (CoM; coenzyme M) as the terminal methyl carrier in methanogenesis and have four enzymes for CoM biosynthesis. Coenzyme B-Coenzyme M heterodisulfide reductase (Hdr), requiring for the final reaction steps of methanogenic pathway, is divided into two types: cytoplasmic HdrABC in most methanogens and membrane-bound HdrED in Methanosarcina species. In methanotrophs and methyltrophs methane is oxidized to form formaldehyde, which is at the diverging point for further oxidation to CO2 for energy source and assimilation for biosynthesis. There are three pathways that convert formaldehyde to C2 or C3 compounds: serine pathway, ribulose monophosphate pathway, and xylulose monophosphate pathway. The first two pathways are found in prokaryotes and the third is found in yeast. As a special case of methylotrophs, various amines can be used as carbon sources in trimethylamine metabolism.

Modules complete in this genome:
  Serine biosynthesis, glycerate-3P => serine (M00020)

Related pathways:
  Glycolysis / Gluconeogenesis; Pentose phosphate pathway; Glycine, serine and threonine metabolism; Lysine biosynthesis; Glyoxylate and dicarboxylate metabolism; Other carbon fixation pathways; Riboflavin metabolism; Folate biosynthesis; Nitrogen metabolism; Sulfur metabolism
